EMBL GEMs Pedobacter arcticus A12: Exchange and demand reactions
Organism: Pedobacter arcticus A12
142 reactions.

Boundary reactions, extracellular space, both ways: D-Glucose; H2O; H+; L-Leucine; L-Alanine; Chloride; L-Arabinose; Acetaldehyde; Acetate; Choline; N-Acetylneuraminate; Phosphate; Adenosine; Inosine; Ammonium; L-Malate; L-Asparagine; D-Alanine; L-Glutamine; Glycine; L-Arginine; D Arabinose; Fe3+; L-Lysine; Ornithine; L-Aspartate; Potassium; L-Proline; Cellobiose; Methanol; Butyrate (n-C4:0); Benzoate; Calcium; Choline sulfate; Magnesium; Mn2+; Co2+; Zinc; Succinate; Formate; CO2; Cu2+; O2; L-Glutamate; Cytidine; Diacetyl; Deoxyadenosine; Deoxyinosine; Deoxycytidine; Dodecanoate (n-C12:0); Deoxyguanosine; Deoxyribose; D-Serine; Deoxyuridine; D-Galacturonate; Hexadecanoate (n-C16:0); Hexadecenoate (n-C16:1); Octadecanoate (n-C18:0); Octadecenoate (n-C18:1); Tetradecanoate (n-C14:0); Ethanolamine; Ethanol; H2; Fe2+; Enterochelin; Fe-enterobactin; L-Fucose; Fumarate; D-Glucose 1-phosphate; Sn-Glycero-3-phosphoethanolamine; Alpha-D-Galactose 1-phosphate; D-Galactose; D-Galactarate; Galactitol; Reduced glutathione; D-Gluconate; D-Glucuronate; Beta-1,3/1,4-glucan (Barley, n=6, Glc beta1->3,4 Glc); Beta-1,3/1,4-glucan (Barley, n=4, Glc beta1->3,4 Glc); Glycerol 3-phosphate; D-Glyceraldehyde; Glycolate; Glycerol; Guanosine; Oxidized glutathione; Hydrogen peroxide; Guanine; Hydrogen sulfide; Protoheme; L-Histidine; 4-Hydroxyphenylacetate; Hypoxanthine; Hexanoate (n-C6:0); Isobutyrate; L-Isoleucine; Indole; Myo-Inositol; KDO(2)-lipid IV(A); Lactose; L-alanine-D-glutamate; L-alanine-L-glutamate; Laminaribiose; Laminarin (n=30 repeat units, beta -1,3 glc); L-Lyxose; Mannotetraose; Melibiose; Undecaprenyl diphosphate; Nicotinate; NMN; Nitrite; N Ribosylnicotinamide C11H15N2O5; Nitrate; Uridine; Oxaloacetate; Undecaprenyl diphosphate galactose-rhamnose-mannose-abequose-acetyl; Orotate; (R)-Pantothenate; Propionate (n-C3:0); Pyruvate; Sulfate; Raffinose; Spermidine; Urea; L-Rhamnose; Salmochelin-S2-Fe-III; Salmochelin-SX; Sulfur; D-tartrate; Thiamin; Thymidine; Thymine; Toluene; Trehalose; Tetradecenoate (n-C14:1); Undecaprenyl phosphate; Xanthosine; Xylan (4 backbone units, 1 glcur side chain); Xylotriose; Xylobiose.
Boundary reactions, cytosol, leaves the system: 5'-deoxyribose; Lipoate (protein bound); Siroheme.